Fatty acid beta-oxidation in Opisthorchis felineus

Class: Lipid metabolism. Proteins placed by automatic annotation (unreviewed entries).

Member: carnitine O-palmitoyltransferase (EC 2.3.1.21). Genes: CRM22_011407 (A0A4S2JFW5)
  (R)-carnitine + hexadecanoyl-CoA = O-hexadecanoyl-(R)-carnitine + CoA [RHEA:12661]
Member. Genes: CRM22_004281 (A0A4S2LWW0), CRM22_000431 (A0A4V3SH90)
  4,8-dimethylnonanoyl-CoA + (R)-carnitine = O-4,8-dimethylnonanoyl-(R)-carnitine + CoA [RHEA:44860]
Member. Genes: CRM22_000198 (A0A4S2MMJ6)
  (3E,5Z,8Z,11Z,14Z)-eicosapentaenoyl-CoA = (2E,4E,8Z,11Z,14Z)-eicosapentaenoyl-CoA [RHEA:45224]
  (3E,5Z)-octadienoyl-CoA = (2E,4E)-octadienoyl-CoA [RHEA:45244]
